Protein lipoylation via exogenous pathway in Weissella muntiaci

Class: Protein modification. Proteins placed by automatic annotation (unreviewed entries).

Sub-pathway: protein N(6)-(lipoyl)lysine from lipoate
Step 1 of 2: lipoate--protein ligase (EC 6.3.1.20). Genes: ESZ50_00915 (A0A6C2CBD7)
  L-lysyl-[lipoyl-carrier protein] + (R)-lipoate + ATP = N(6)-[(R)-lipoyl]-L-lysyl-[lipoyl-carrier protein] + AMP + diphosphate + H(+) [RHEA:49288]
